IMP biosynthesis via de novo pathway in Actinomadura syzygii

Class: Purine metabolism. Proteins placed by automatic annotation (unreviewed entries).

Sub-pathway: IMP from 5-formamido-1-(5-phospho-D-ribosyl)imidazole-4-carboxamide
Step 1 of 1: IMP cyclohydrolase (EC 3.5.4.10); phosphoribosylaminoimidazolecarboxamide formyltransferase (EC 2.1.2.3). Genes: purH (FXF65_35000, A0A5D0TUR5)
  IMP + H2O = 5-formamido-1-(5-phospho-D-ribosyl)imidazole-4-carboxamide [RHEA:18445]
  (6R)-10-formyltetrahydrofolate + 5-amino-1-(5-phospho-beta-D-ribosyl)imidazole-4-carboxamide = 5-formamido-1-(5-phospho-D-ribosyl)imidazole-4-carboxamide + (6S)-5,6,7,8-tetrahydrofolate [RHEA:22192]

Sub-pathway: N(1)-(5-phospho-D-ribosyl)glycinamide from 5-phospho-alpha-D-ribose 1-diphosphate
Step 1 of 2: amidophosphoribosyltransferase (EC 2.4.2.14). Genes: purF (FXF65_14625, A0A5D0UC02)
  5-phospho-beta-D-ribosylamine + L-glutamate + diphosphate = 5-phospho-alpha-D-ribose 1-diphosphate + L-glutamine + H2O [RHEA:14905]
Step 2 of 2: phosphoribosylamine--glycine ligase (EC 6.3.4.13). Genes: purD (FXF65_03445, A0A5D0ULV6)
  5-phospho-beta-D-ribosylamine + glycine + ATP = N(1)-(5-phospho-beta-D-ribosyl)glycinamide + ADP + phosphate + H(+) [RHEA:17453]

Sub-pathway: N(2)-formyl-N(1)-(5-phospho-D-ribosyl)glycinamide from N(1)-(5-phospho-D-ribosyl)glycinamide (10-formyl THF route)
Step 1 of 1: phosphoribosylglycinamide formyltransferase 1 (EC 2.1.2.2). Genes: purN (FXF65_35005, A0A5D0TUR7)
  N(1)-(5-phospho-beta-D-ribosyl)glycinamide + (6R)-10-formyltetrahydrofolate = N(2)-formyl-N(1)-(5-phospho-beta-D-ribosyl)glycinamide + (6S)-5,6,7,8-tetrahydrofolate + H(+) [RHEA:15053]

Sub-pathway: 5-amino-1-(5-phospho-D-ribosyl)imidazole from N(2)-formyl-N(1)-(5-phospho-D-ribosyl)glycinamide
Step 1 of 2: phosphoribosylformylglycinamidine synthase (EC 6.3.5.3). Genes: purL (FXF65_14595, A0A5D0UAW8), purS (FXF65_14580, A0A5D0UC66)
  N(2)-formyl-N(1)-(5-phospho-beta-D-ribosyl)glycinamide + L-glutamine + ATP + H2O = 2-formamido-N(1)-(5-O-phospho-beta-D-ribosyl)acetamidine + L-glutamate + ADP + phosphate + H(+) [RHEA:17129]
Step 1 of 2: phosphoribosylformylglycinamidine synthase (EC 6.3.5.3); glutaminase (EC 3.5.1.2). Genes: purQ (FXF65_14590, A0A5D0UB88)
  N(2)-formyl-N(1)-(5-phospho-beta-D-ribosyl)glycinamide + L-glutamine + ATP + H2O = 2-formamido-N(1)-(5-O-phospho-beta-D-ribosyl)acetamidine + L-glutamate + ADP + phosphate + H(+) [RHEA:17129]
  L-glutamine + H2O = L-glutamate + NH4(+) [RHEA:15889]
Step 2 of 2: phosphoribosylformylglycinamidine cyclo-ligase (EC 6.3.3.1). Genes: purM (FXF65_14630, A0A5D0U9R9)
  2-formamido-N(1)-(5-O-phospho-beta-D-ribosyl)acetamidine + ATP = 5-amino-1-(5-phospho-beta-D-ribosyl)imidazole + ADP + phosphate + H(+) [RHEA:23032]

Sub-pathway: 5-amino-1-(5-phospho-D-ribosyl)imidazole-4-carboxylate from 5-amino-1-(5-phospho-D-ribosyl)imidazole (N5-CAIR route)
Step 1 of 2: 5-(carboxyamino)imidazole ribonucleotide synthase (EC 6.3.4.18). Genes: purK (FXF65_34445, A0A5D0TV13)
  5-amino-1-(5-phospho-beta-D-ribosyl)imidazole + hydrogencarbonate + ATP = 5-carboxyamino-1-(5-phospho-D-ribosyl)imidazole + ADP + phosphate + 2 H(+) [RHEA:19317]
Step 2 of 2: 5-(carboxyamino)imidazole ribonucleotide mutase (EC 5.4.99.18). Genes: purE (FXF65_34440, A0A5D0TVD3)
  5-carboxyamino-1-(5-phospho-D-ribosyl)imidazole + H(+) = 5-amino-1-(5-phospho-D-ribosyl)imidazole-4-carboxylate [RHEA:13193]

Sub-pathway: 5-amino-1-(5-phospho-D-ribosyl)imidazole-4-carboxamide from 5-amino-1-(5-phospho-D-ribosyl)imidazole-4-carboxylate
Step 1 of 2: phosphoribosylaminoimidazolesuccinocarboxamide synthase (EC 6.3.2.6). Genes: purC (FXF65_02660, A0A5D0ULG4)
  5-amino-1-(5-phospho-D-ribosyl)imidazole-4-carboxylate + L-aspartate + ATP = (2S)-2-[5-amino-1-(5-phospho-beta-D-ribosyl)imidazole-4-carboxamido]succinate + ADP + phosphate + 2 H(+) [RHEA:22628]
Step 2 of 2: adenylosuccinate lyase (EC 4.3.2.2). Genes: FXF65_03450 (A0A5D0ULM2)
  (2S)-2-[5-amino-1-(5-phospho-beta-D-ribosyl)imidazole-4-carboxamido]succinate = 5-amino-1-(5-phospho-beta-D-ribosyl)imidazole-4-carboxamide + fumarate [RHEA:23920]
  N(6)-(1,2-dicarboxyethyl)-AMP = fumarate + AMP [RHEA:16853]

Sub-pathway: formate from 10-formyl-5,6,7,8-tetrahydrofolate
Step 1 of 1: formyltetrahydrofolate deformylase (EC 3.5.1.10). Genes: purU (FXF65_04595, A0A5D0UI78)
  (6R)-10-formyltetrahydrofolate + H2O = (6S)-5,6,7,8-tetrahydrofolate + formate + H(+) [RHEA:19833]
